Pyridoxal 5'-phosphate biosynthesis in Brachybacterium aquaticum

Class: Cofactor biosynthesis. Proteins placed by automatic annotation (unreviewed entries).

Member: pyridoxal 5'-phosphate synthase (glutamine hydrolyzing) (EC 4.3.3.6). Genes: pdxS (HNR70_002752, A0A841ACG2)
  aldehydo-D-ribose 5-phosphate + D-glyceraldehyde 3-phosphate + L-glutamine = pyridoxal 5'-phosphate + L-glutamate + phosphate + 3 H2O + H(+) [RHEA:31507]
Member: pyridoxal 5'-phosphate synthase (glutamine hydrolyzing) (EC 4.3.3.6); glutaminase (EC 3.5.1.2). Genes: pdxT (HNR70_002753, A0A841AI29)
  aldehydo-D-ribose 5-phosphate + D-glyceraldehyde 3-phosphate + L-glutamine = pyridoxal 5'-phosphate + L-glutamate + phosphate + 3 H2O + H(+) [RHEA:31507]
  L-glutamine + H2O = L-glutamate + NH4(+) [RHEA:15889]
